Phenylalanine, tyrosine and tryptophan biosynthesis - Devosia ginsengisoli
KEGG pathway dea00400
Organism: Devosia ginsengisoli (Prokaryotes > Bacteria > Alphaproteobacteria > Devosia)
Derived from the reference map by orthology, which does not show that the pathway is active here.
Class: Metabolism > Amino acid metabolism

## Shikimate pathway, phosphoenolpyruvate + erythrose-4P => chorismate (module M00022, complete in this genome)
1. Phosphoenolpyruvate + D-Erythrose 4-phosphate => 2-Dehydro-3-deoxy-D-arabino-heptonate 7-phosphate. Phosphoenolpyruvate + D-Erythrose 4-phosphate + H2O <=> 2-Dehydro-3-deoxy-D-arabino-heptonate 7-phosphate + Orthophosphate (R01826, EC 2.5.1.54). Catalysed by 3-deoxy-7-phosphoheptulonate synthase: FPZ08_02375, FPZ08_09560.
2. 2-Dehydro-3-deoxy-D-arabino-heptonate 7-phosphate => 3-Dehydroquinate. 2-Dehydro-3-deoxy-D-arabino-heptonate 7-phosphate <=> 3-Dehydroquinate + Orthophosphate (R03083, EC 4.2.3.4). Catalysed by 3-dehydroquinate synthase: FPZ08_13750.
3. 3-Dehydroquinate <=> 3-Dehydroshikimate. 3-Dehydroquinate <=> 3-Dehydroshikimate + H2O (R03084, EC 4.2.1.10). Catalysed by 3-dehydroquinate dehydratase II: FPZ08_04035, aroQ (FPZ08_05055).
4. 3-Dehydroshikimate <=> Shikimate. Shikimate + NADP+ <=> 3-Dehydroshikimate + NADPH + H+ (R02413, EC 1.1.1.25). Catalysed by shikimate dehydrogenase: FPZ08_16340.
5. Shikimate => Shikimate 3-phosphate. ATP + Shikimate <=> ADP + Shikimate 3-phosphate (R02412, EC 2.7.1.71). Catalysed by shikimate kinase: FPZ08_13755.
6. Shikimate 3-phosphate <=> 5-O-(1-Carboxyvinyl)-3-phosphoshikimate. Phosphoenolpyruvate + Shikimate 3-phosphate <=> Orthophosphate + 5-O-(1-Carboxyvinyl)-3-phosphoshikimate (R03460, EC 2.5.1.19). Catalysed by 3-phosphoshikimate 1-carboxyvinyltransferase: FPZ08_05165, aroA (FPZ08_17395).
7. 5-O-(1-Carboxyvinyl)-3-phosphoshikimate => Chorismate. 5-O-(1-Carboxyvinyl)-3-phosphoshikimate <=> Chorismate + Orthophosphate (R01714, EC 4.2.3.5). Catalysed by chorismate synthase: aroC (FPZ08_01160).

## Tryptophan biosynthesis, chorismate => tryptophan (module M00023, complete in this genome)
1. Chorismate => Anthranilate. Chorismate + Ammonia <=> Anthranilate + Pyruvate + H2O (R00985, EC 4.1.3.27). Catalysed by anthranilate synthase component I: trpE (FPZ08_05200); anthranilate synthase component II: FPZ08_05190. Alternatively: Chorismate + L-Glutamine <=> Anthranilate + Pyruvate + L-Glutamate (R00986, EC 4.1.3.27). Catalysed by anthranilate synthase component I: trpE; anthranilate synthase component II: FPZ08_05190.
2. Anthranilate <=> N-(5-Phospho-D-ribosyl)anthranilate. N-(5-Phospho-D-ribosyl)anthranilate + Diphosphate <=> Anthranilate + 5-Phospho-alpha-D-ribose 1-diphosphate (R01073, EC 2.4.2.18). Catalysed by anthranilate phosphoribosyltransferase: trpD (FPZ08_05185).
3. N-(5-Phospho-D-ribosyl)anthranilate <=> 1-(2-Carboxyphenylamino)-1-deoxy-D-ribulose 5-phosphate (R03509, EC 5.3.1.24). Catalysed by phosphoribosylanthranilate isomerase: FPZ08_17350.
4. 1-(2-Carboxyphenylamino)-1-deoxy-D-ribulose 5-phosphate <=> Indoleglycerol phosphate. 1-(2-Carboxyphenylamino)-1-deoxy-D-ribulose 5-phosphate <=> Indoleglycerol phosphate + CO2 + H2O (R03508, EC 4.1.1.48). Catalysed by indole-3-glycerol phosphate synthase: trpC (FPZ08_05180).
5. Indoleglycerol phosphate <=> L-Tryptophan. L-Serine + Indoleglycerol phosphate <=> L-Tryptophan + D-Glyceraldehyde 3-phosphate + H2O (R02722, EC 4.2.1.20). Catalysed by tryptophan synthase alpha chain: FPZ08_17340; tryptophan synthase beta chain: trpB (FPZ08_17345).

## Phenylalanine biosynthesis, chorismate => phenylpyruvate => phenylalanine (module M00024, partly present)
1. Chorismate <=> Prephenate (R01715, EC 5.4.99.5). Catalysed by chorismate mutase: FPZ08_14320.
2. Prephenate => Phenylpyruvate. Prephenate <=> Phenylpyruvate + H2O + CO2 (R01373, EC 4.2.1.51). Catalysed by prephenate dehydratase: FPZ08_20980.
3. Phenylpyruvate <=> L-Phenylalanine. L-Phenylalanine + 2-Oxoglutarate <=> Phenylpyruvate + L-Glutamate (R00694, EC 2.6.1.1, 2.6.1.9). Catalysed by aspartate aminotransferase: FPZ08_09320; histidinol-phosphate aminotransferase: FPZ08_08780, FPZ08_14120.

## Further reactions
* Prephenate <=> 3-(4-Hydroxyphenyl)pyruvate. Prephenate + NAD+ <=> 3-(4-Hydroxyphenyl)pyruvate + CO2 + NADH + H+ (R01728, EC 1.3.1.12). Catalysed by cyclohexadieny/prephenate dehydrogenase: FPZ08_14125.
* 3-(4-Hydroxyphenyl)pyruvate <=> L-Tyrosine. L-Tyrosine + 2-Oxoglutarate <=> 3-(4-Hydroxyphenyl)pyruvate + L-Glutamate (R00734, EC 2.6.1.1, 2.6.1.9). Catalysed by aspartate aminotransferase: FPZ08_09320; histidinol-phosphate aminotransferase: FPZ08_08780, FPZ08_14120.
* L-Arogenate => L-Tyrosine. L-Arogenate + NAD+ <=> L-Tyrosine + CO2 + NADH + H+ (R00732, EC 1.3.1.43). Catalysed by cyclohexadieny/prephenate dehydrogenase: FPZ08_14125.
* L-Arogenate => L-Phenylalanine. L-Arogenate <=> L-Phenylalanine + H2O + CO2 (R00691, EC 4.2.1.51). Catalysed by prephenate dehydratase: FPZ08_20980.
* 3-Dehydroshikimate => 3,4-Dihydroxybenzoate. 3-Dehydroshikimate <=> 3,4-Dihydroxybenzoate + H2O (R01627, EC 4.2.1.118). Catalysed by 3-dehydroshikimate dehydratase: FPZ08_03990.
* Shikimate <=> 3-Dehydroshikimate. Shikimate + NAD+ <=> 3-Dehydroshikimate + NADH + H+ (R06847, EC 1.1.1.24). Catalysed by quinate/shikimate dehydrogenase (NAD+): FPZ08_04000.
* Indoleglycerol phosphate <=> Indole. Indoleglycerol phosphate <=> Indole + D-Glyceraldehyde 3-phosphate (R02340, EC 4.2.1.20). Catalysed by tryptophan synthase alpha chain: FPZ08_17340; tryptophan synthase beta chain: trpB.
* Indole => L-Tryptophan. L-Serine + Indole <=> L-Tryptophan + H2O (R00674, EC 4.2.1.20). Catalysed by tryptophan synthase alpha chain: FPZ08_17340; tryptophan synthase beta chain: trpB.
* Quinate <=> 3-Dehydroquinate. Quinate + NAD+ <=> 3-Dehydroquinate + NADH + H+ (R01872, EC 1.1.1.24). Catalysed by quinate/shikimate dehydrogenase (NAD+): FPZ08_04000.

## Compounds on the reference map, across all species
Phosphoenolpyruvate; L-Tryptophan; L-Phenylalanine; L-Tyrosine; Anthranilate; 5-Phospho-alpha-D-ribose 1-diphosphate; Phenylpyruvate; 3,4-Dihydroxybenzoate; Chorismate; Prephenate; D-Erythrose 4-phosphate; Quinate; D-Fructose 1,6-bisphosphate; L-Aspartate 4-semialdehyde; Indole; Shikimate; 3-Hydroxybenzoate; L-Arogenate; 3-Dehydroquinate; D-Fructose 1-phosphate; 3-(4-Hydroxyphenyl)pyruvate; 5-O-(1-Carboxyvinyl)-3-phosphoshikimate; 1-(2-Carboxyphenylamino)-1-deoxy-D-ribulose 5-phosphate; 3-Dehydroshikimate; Shikimate 3-phosphate; Indoleglycerol phosphate; N-(5-Phospho-D-ribosyl)anthranilate; 2-Dehydro-3-deoxy-D-arabino-heptonate 7-phosphate; 6-Deoxy-5-ketofructose 1-phosphate; 2-Amino-3,7-dideoxy-D-threo-hept-6-ulosonic acid; L-Homophenylalanine; 2-Oxo-4-phenylbutyric acid; 2-Benzylmalic acid; 3-Benzylmalic acid; (4R,5R)-4,5-Dihydroxycyclohexa-1(6),2-diene-1-carboxylate

## Modules complete in this genome
* Shikimate pathway, phosphoenolpyruvate + erythrose-4P => chorismate (M00022)
* Tryptophan biosynthesis, chorismate => tryptophan (M00023)

## Related pathways
* Glycolysis / Gluconeogenesis; Pentose phosphate pathway; Ubiquinone and other terpenoid-quinone biosynthesis; Tyrosine metabolism; Phenylalanine metabolism; Benzoate degradation; Tryptophan metabolism; Carbon fixation by Calvin cycle; Folate biosynthesis; Biosynthesis of enediyne antibiotics
